Exchange and demand reactions in unclassified Clostridiales 5 (metagenomic species pangenome msp_0723)
Subsystem of Gut microbiome atlas model msp_0723, a genome-scale metabolic model of unclassified Clostridiales 5 (metagenomic species pangenome msp_0723). It holds 134 reactions.

Boundary reactions, boundary, both ways: Cl-; Cu2+; Mg; Ca2+; H2O; H2; Fe2+; fe3; L-Alanine; L-Arginine; L-Asparagine; L-Aspartate; L-Cysteine; L-Glutamate; L-Glutamine; L-Histidine; L-Isoleucine; L-Leucine; L-Lysine; L-Methionine; L-Phenylalanine; L-Threonine; L-Tryptophan; L-Tyrosine; L-Valine; Glycine; L-Proline; Mn2+; Co2+; Folate; H+; Zn2+; L-Serine.

Boundary reactions, boundary, closed by default: Sulfate; NH3; Nitrite; O2; H2S; Amylotriose; BIOT; Cytidine; Cytosine; D-Alanine; Deoxyguanosine; Deoxyinosine; Deoxyuridine; D-Serine; GLUM; Glycerol; GSH; Guanine; Homocysteine; L-Inositol; Ornithine; PPi; XAN; 5'-Deoxyadenosine; Calomide; Citrate; Cys-Gly; Glycolaldehyde; Maltohexaose; Methanol; N-Acetyl-D-glucosamine; PM; Putrescine; Sorbitol; Spermidine; Taurine; Thiamin; Oxidized glutathione; Adenine; Nicotinamide; 4-Hydroxybenzoate; D-Glutamate; Nitrate; N-Acetyl-D-mannosamine; Siroheme; Menaquinone 7; 2-Demethylmenaquinone 8; Menaquinone 8; Ubiquinone-8; Neu5Ac; Nicotinamide ribonucleotide; 1,2-Diacyl-sn-glycerol dioctadecanoyl; Arabinan; Amylose; Melitose; H2O2; NO; Sulfite; N2.

Boundary reactions, boundary, leaves the system: Biomass; D-Lactate; Ethanol; Formate; L-Lactate; Propionate; CO2; Acetate; Succinate; Acetaldehyde; Choline; Acetoacetate; Fumarate; indol; Isovaleric acid.

Boundary reactions, boundary, enters the system: Phosphate; D-Glucose; Adenosine; AMP; Deoxyadenosine; Deoxycytidine; D-Ribose; Heme; HYXN; Inosine; LACT; L-Arabinose; Maltose; Niacin; Pyridoxal; Riboflavin; Sucrose; Thymidine; Thyminose; Uracil; Uridine; PAN; D-Fructose; D-Mannose; beta D-Galactose; Starch; Melibiose.